PHAs Metabolism in Alcanivorax hongdengensis A 11 3
Subsystem of EMBL GEMs Alcanivorax hongdengensis A 11 3, a genome-scale metabolic model of Alcanivorax hongdengensis A 11 3. It holds 10 reactions and 1 gene.
The model file names no subsystems; reactions are grouped by the subsystem or pathway that their identifiers have in BiGG, VMH, KEGG or MetaCyc, so a group may be only a fragment of its pathway.

1. 3 Hydroxyacyl ACPCoA Transacylase
   (R)-3-Hydroxydecanoyl-[acyl-carrier protein] + Coenzyme A <-> Acyl carrier protein + (R)-Hydroxydecanoyl-CoA  (cytosol)

2. 3 Hydroxyacyl ACPCoA Transacylase
   (R)-3-Hydroxydodecanoyl-[acyl-carrier protein] + Coenzyme A <-> Acyl carrier protein + (R)-3-Hydroxydodecanoyl-CoA  (cytosol)

3. 3 Hydroxyacyl ACPCoA Transacylase
   (R)-3-Hydroxytetradecanoyl-[acyl-carrier protein] + Coenzyme A <-> Acyl carrier protein + (R)-3-hydroxytetradecanoyl-coa  (cytosol)

4. 3 Hydroxyacyl ACPCoA Transacylase
   (R)-3-Hydroxyhexanoyl-[acyl-carrier protein] + Coenzyme A <-> Acyl carrier protein + (R)-Hydroxyhexanoyl-CoA  (cytosol)

5. 3 Hydroxyacyl ACPCoA Transacylase
   (R)-3-Hydroxyoctanoyl-[acyl-carrier protein] + Coenzyme A <-> Acyl carrier protein + (R)-Hydroxyoctanoyl-CoA  (cytosol)

6. 3R  3 Hydroxyacyl CoANADP oxidoreductase, EC 1.1.1.36
   3-Oxooctanoyl-CoA + H+ + Nicotinamide adenine dinucleotide phosphate - reduced <-> Nicotinamide adenine dinucleotide phosphate + (R)-Hydroxyoctanoyl-CoA  (cytosol)
   Genes: WP_008928080.1

7. 3R  3 Hydroxyacyl CoANADP oxidoreductase, EC 1.1.1.36
   3-Oxohexanoyl-CoA + H+ + Nicotinamide adenine dinucleotide phosphate - reduced <-> Nicotinamide adenine dinucleotide phosphate + (R)-Hydroxyhexanoyl-CoA  (cytosol)
   Genes: WP_008928080.1

8. 3R  3 Hydroxyacyl CoANADP oxidoreductase, EC 1.1.1.36
   3-Oxotetradecanoyl-CoA + H+ + Nicotinamide adenine dinucleotide phosphate - reduced <-> Nicotinamide adenine dinucleotide phosphate + (R)-3-hydroxytetradecanoyl-coa  (cytosol)
   Genes: WP_008928080.1

9. R  Hydroxyacyl CoANADP oxidoreductase
   3-Oxododecanoyl-CoA + H+ + Nicotinamide adenine dinucleotide phosphate - reduced <-> Nicotinamide adenine dinucleotide phosphate + (R)-3-Hydroxydodecanoyl-CoA  (cytosol)
   Genes: WP_008928080.1

10. 3R  3 Hydroxyacyl CoANADP oxidoreductase, EC 1.1.1.36
   3-Oxodecanoyl-CoA + H+ + Nicotinamide adenine dinucleotide phosphate - reduced <-> Nicotinamide adenine dinucleotide phosphate + (R)-Hydroxydecanoyl-CoA  (cytosol)
   Genes: WP_008928080.1